L-cysteine degradation IV

Organism: Eutrema salsugineum
Source: EsalsugineumCyc enzyme list, placed on PMN pathways by enzyme name (computationally predicted pathway/genome database)

Identifier: PWY-8452
Pathway class: L-cysteine Degradation
Evidence in the reference record: experimental

Reaction steps:
1. L-cysteine + an unsulfurated [sulfur carrier] => L-alanine + a sulfurated [sulfur carrier] (EC 2.8.1.7; RXN-12588)
   enzyme: cysteine desulfurase, encoded by THHALV10011432M.G, THHALV10004176M.G, THHALV10007548M.G

Genes (3): THHALV10011432M.G, THHALV10004176M.G, THHALV10007548M.G
